Organism: Mus musculus (translated from human by orthology)
Evidence: text mining, prediction, high-throughput screens or automatic expansion of pathway diagrams; not curated as such by hand

Text-mined or predicted regulation:
1. Transcription factors without a cited paper, each regulates transcription of [this gene product]: Bach2, Bcl6, Creb3, Etv1, Foxo1, Hoxa9, Irf1, Irf4, Irf9, Kmt2a, Mafg, Meis1, Myb, Nfe2, Nfkb1, Nfkb2, Nr4a1, Pbx2, Rbpj, Relb, Spib, Stat5b, Tcf3, Terf1, Terf2, Tfap4, Tp63, Znf24, Znf750 [ReMap, DoRothEA confidence D]; Batf, Fli1, Lyl1, Maf, Mef2c, Tbx21 [ARACNe-GTEx, ReMap, DoRothEA confidence C]; Cebpa, Runx1, Stat1, Tal1 [PAZAR, ReMap, DoRothEA confidence B]; Cebpg [HOCOMOCO, ReMap, DoRothEA confidence C]; Ctcf, Egr1, Fos, Foxa1, Mitf, Tfap2c [PAZAR, DoRothEA confidence D]; Ets1 [ARACNe-GTEx, PAZAR, DoRothEA confidence D]; Gata2 [JASPAR, PAZAR, DoRothEA confidence C]; Gata3 [ARACNe-GTEx, HOCOMOCO, PAZAR, DoRothEA confidence B]; Spi1 [ARACNe-GTEx, ENCODE-proximal, PAZAR, ReMap, DoRothEA confidence B]

Target: Arhgap25
Identifier: Q8BYW1
Protein name: Rho GTPase-activating protein 25